Pathway: Arginine biosynthesis - Psychrobacter cibarius
KEGG pathway pcia00220
Organism: Psychrobacter cibarius (Prokaryotes > Bacteria > other Gammaproteobacteria > Psychrobacter)
Derived from the reference map by orthology, which does not show that the pathway is active here.
Class: Metabolism > Amino acid metabolism

## Ornithine biosynthesis, glutamate => ornithine (module M00028, complete in this genome)
1. L-Glutamate => N-Acetyl-L-glutamate. Acetyl-CoA + L-Glutamate <=> CoA + N-Acetyl-L-glutamate (R00259, EC 2.3.1.1). Catalysed by glutamate N-acetyltransferase / amino-acid N-acetyltransferase: argJ (Q6344_06225); amino-acid N-acetyltransferase: argA (Q6344_14010).
2. N-Acetyl-L-glutamate => N-Acetyl-L-glutamate 5-phosphate. ATP + N-Acetyl-L-glutamate <=> ADP + N-Acetyl-L-glutamate 5-phosphate (R02649, EC 2.7.2.8). Catalysed by acetylglutamate kinase: argB (Q6344_03470).
3. N-Acetyl-L-glutamate 5-phosphate => N-Acetyl-L-glutamate 5-semialdehyde. N-Acetyl-L-glutamate 5-semialdehyde + Orthophosphate + NADP+ <=> N-Acetyl-L-glutamate 5-phosphate + NADPH + H+ (R03443, EC 1.2.1.38). Catalysed by N-acetyl-gamma-glutamyl-phosphate reductase: argC (Q6344_04210).
4. N-Acetyl-L-glutamate 5-semialdehyde => N-Acetylornithine. N-Acetylornithine + 2-Oxoglutarate <=> N-Acetyl-L-glutamate 5-semialdehyde + L-Glutamate (R02283, EC 2.6.1.11). Catalysed by acetylornithine/N-succinyldiaminopimelate aminotransferase: Q6344_07305.
5. N-Acetylornithine => L-Ornithine. N-Acetylornithine + H2O <=> Acetate + L-Ornithine (R00669, EC 3.5.1.16). Catalysed by acetylornithine deacetylase: argE (Q6344_12100). Alternatively: N-Acetylornithine + L-Glutamate <=> L-Ornithine + N-Acetyl-L-glutamate (R02282, EC 2.3.1.35). Catalysed by glutamate N-acetyltransferase / amino-acid N-acetyltransferase: argJ.

## Arginine biosynthesis, ornithine => arginine (module M00844, complete in this genome)
1. Carbamoyl phosphate + L-Ornithine => L-Citrulline. Carbamoyl phosphate + L-Ornithine <=> Orthophosphate + L-Citrulline (R01398, EC 2.1.3.3). Catalysed by ornithine carbamoyltransferase: argF (Q6344_07620).
2. L-Citrulline + L-Aspartate => N-(L-Arginino)succinate. ATP + L-Citrulline + L-Aspartate <=> AMP + Diphosphate + N-(L-Arginino)succinate (R01954, EC 6.3.4.5). Catalysed by argininosuccinate synthase: Q6344_11020.
3. N-(L-Arginino)succinate => L-Arginine + Fumarate. N-(L-Arginino)succinate <=> Fumarate + L-Arginine (R01086, EC 4.3.2.1). Catalysed by argininosuccinate lyase: argH (Q6344_00575).

## Ornithine-ammonia cycle (module M00978, partly present)
1. Ammonia => L-Glutamine. ATP + L-Glutamate + Ammonia <=> ADP + Orthophosphate + L-Glutamine (R00253, EC 6.3.1.2). Catalysed by glutamine synthetase: glnA (Q6344_07520), Q6344_08855.
2. L-Glutamine => Carbamoyl phosphate. 2 ATP + L-Glutamine + HCO3- + H2O <=> 2 ADP + Orthophosphate + L-Glutamate + Carbamoyl phosphate (R00575, EC 6.3.5.5). Catalysed by carbamoyl-phosphate synthase large subunit: carB (Q6344_08810); carbamoyl-phosphate synthase small subunit: carA (Q6344_08805).
3. Carbamoyl phosphate => L-Citrulline. Reaction R01398 (argF), as in step 1 of module M00844.
4. L-Citrulline => N-(L-Arginino)succinate. Reaction R01954 (Q6344_11020), as in step 2 of module M00844.
5. N-(L-Arginino)succinate => L-Arginine. Reaction R01086 (argH), as in step 3 of module M00844.
6. L-Arginine => CO2 + Ammonia. Reaction R13308. No gene is listed for this step.

## Further reactions
  N-Acetyl-L-citrulline => L-Citrulline. N-Acetyl-L-citrulline + H2O <=> Acetate + L-Citrulline (R09107, EC 3.5.1.16). Catalysed by acetylornithine deacetylase: argE.
  L-Glutamate <=> Ammonia. L-Glutamate + NAD+ + H2O <=> 2-Oxoglutarate + Ammonia + NADH + H+ (R00243, EC 1.4.1.2). Catalysed by glutamate dehydrogenase: Q6344_07280.
  L-Glutamate <=> Ammonia. L-Glutamate + NADP+ + H2O <=> 2-Oxoglutarate + Ammonia + NADPH + H+ (R00248, EC 1.4.1.4). Catalysed by glutamate dehydrogenase (NADP+): gdhA (Q6344_11380).
  L-Glutamine => Ammonia. L-Glutamine + H2O <=> L-Glutamate + Ammonia (R00256, EC 6.3.5.5). Catalysed by carbamoyl-phosphate synthase large subunit: carB; carbamoyl-phosphate synthase small subunit: carA.
  Urea => Ammonia + HCO3-. Urea + 2 H2O <=> HCO3- + 2 Ammonia (R13420, EC 3.5.1.5). Catalysed by urease subunit alpha: ureC (Q6344_06545); urease subunit gamma: ureA (Q6344_06550).
  2-Oxoglutarate => L-Glutamate. L-Alanine + 2-Oxoglutarate <=> Pyruvate + L-Glutamate (R00258, EC 2.6.1.2). Catalysed by alanine-synthesizing transaminase: Q6344_09925.
  2-Oxoglutarate => L-Glutamate. L-Aspartate + 2-Oxoglutarate <=> Oxaloacetate + L-Glutamate (R00355, EC 2.6.1.1). Catalysed by aspartate aminotransferase: Q6344_09800.

## Modules complete in this genome
  Ornithine biosynthesis, glutamate => ornithine (M00028)
  Arginine biosynthesis, ornithine => arginine (M00844)
